# Protein biosynthesis > ribosome biogenesis > rRNA biosynthesis > post-transcriptional rRNA modification > methylation > C/D small nucleolar ribonucleoprotein (snoRNP) rRNA methylation complex > methyltransferase component Nop1/fibrillarin

Organism: Cucumis sativus L.
Source: MapMan bin assignment (PLAZA 5.0)

Genes assigned to this bin (2):
- CsaV3_3G017360
- CsaV3_5G005970

Identifier: 17.1.1.2.1.5.1
Parent bin: Protein biosynthesis > ribosome biogenesis > rRNA biosynthesis > post-transcriptional rRNA modification > methylation > C/D small nucleolar ribonucleoprotein (snoRNP) rRNA methylation complex
